# Fatty acid degradation - Cajanus cajan (pigeon pea)
KEGG pathway ccaj00071
Organism: Cajanus cajan (pigeon pea) (Eukaryotes > Plants > Eudicots > Pea family)
The steps and any description are KEGG's general ones. This genome's genes are matched to them by orthology.
Class: Metabolism > Lipid metabolism

[beta-Oxidation (module M00087, complete in this genome)]
1. Palmitoyl-CoA => trans-Hexadec-2-enoyl-CoA. Palmitoyl-CoA + FAD <=> trans-Hexadec-2-enoyl-CoA + FADH2 (R01279, EC 1.3.3.6, 1.3.8.7). Catalysed by acyl-CoA oxidase: 109800244, 109809855, 109810587, 109813631, ACX4 (109815394), ACX2 (109816357); acyl-CoA dehydrogenase: IBR3 (109807681).
2. trans-Hexadec-2-enoyl-CoA <=> (S)-3-Hydroxyhexadecanoyl-CoA. (S)-3-Hydroxyhexadecanoyl-CoA <=> trans-Hexadec-2-enoyl-CoA + H2O (R04738, EC 4.2.1.17). Catalysed by enoyl-CoA hydratase: ECHIA (109808378); enoyl-CoA hydratase/3-hydroxyacyl-CoA dehydrogenase: AIM1 (109800067), 109807955, 109809413.
3. (S)-3-Hydroxyhexadecanoyl-CoA <=> 3-Oxopalmitoyl-CoA. (S)-3-Hydroxyhexadecanoyl-CoA + NAD+ <=> 3-Oxopalmitoyl-CoA + NADH + H+ (R04737, EC 1.1.1.211, 1.1.1.35). Catalysed by enoyl-CoA hydratase/3-hydroxyacyl-CoA dehydrogenase: AIM1, 109807955, 109809413.
4. 3-Oxopalmitoyl-CoA <=> Tetradecanoyl-CoA + Acetyl-CoA. Tetradecanoyl-CoA + Acetyl-CoA <=> CoA + 3-Oxopalmitoyl-CoA (R03991, EC 2.3.1.16). Catalysed by acetyl-CoA acyltransferase 1: 109800286, 109812354.
5. Tetradecanoyl-CoA => trans-Tetradec-2-enoyl-CoA. Tetradecanoyl-CoA + FAD <=> trans-Tetradec-2-enoyl-CoA + FADH2 (R03990, EC 1.3.3.6, 1.3.8.7). Catalysed by acyl-CoA oxidase: 109800244, 109809855, 109810587, 109813631, ACX4, ACX2; acyl-CoA dehydrogenase: IBR3.
6. trans-Tetradec-2-enoyl-CoA <=> (S)-3-Hydroxytetradecanoyl-CoA. (S)-3-Hydroxytetradecanoyl-CoA <=> trans-Tetradec-2-enoyl-CoA + H2O (R04740, EC 4.2.1.17). Catalysed by enoyl-CoA hydratase: ECHIA; enoyl-CoA hydratase/3-hydroxyacyl-CoA dehydrogenase: AIM1, 109807955, 109809413.
7. (S)-3-Hydroxytetradecanoyl-CoA <=> 3-Oxotetradecanoyl-CoA. (S)-3-Hydroxytetradecanoyl-CoA + NAD+ <=> 3-Oxotetradecanoyl-CoA + NADH (R04739, EC 1.1.1.211, 1.1.1.35). Catalysed by enoyl-CoA hydratase/3-hydroxyacyl-CoA dehydrogenase: AIM1, 109807955, 109809413.
8. 3-Oxotetradecanoyl-CoA <=> Lauroyl-CoA + Acetyl-CoA. Lauroyl-CoA + Acetyl-CoA <=> CoA + 3-Oxotetradecanoyl-CoA (R03858, EC 2.3.1.16). Catalysed by acetyl-CoA acyltransferase 1: 109800286, 109812354.
9. Lauroyl-CoA => 2-trans-Dodecenoyl-CoA. Lauroyl-CoA + FAD <=> 2-trans-Dodecenoyl-CoA + FADH2 (R03857, EC 1.3.3.6, 1.3.8.7). Catalysed by acyl-CoA oxidase: 109800244, 109809855, 109810587, 109813631, ACX4, ACX2; acyl-CoA dehydrogenase: IBR3.
10. 2-trans-Dodecenoyl-CoA <=> (S)-3-Hydroxydodecanoyl-CoA. (S)-3-Hydroxydodecanoyl-CoA <=> 2-trans-Dodecenoyl-CoA + H2O (R04170, EC 4.2.1.17). Catalysed by enoyl-CoA hydratase: ECHIA; enoyl-CoA hydratase/3-hydroxyacyl-CoA dehydrogenase: AIM1, 109807955, 109809413.
11. (S)-3-Hydroxydodecanoyl-CoA <=> 3-Oxododecanoyl-CoA. (S)-3-Hydroxydodecanoyl-CoA + NAD+ <=> 3-Oxododecanoyl-CoA + NADH + H+ (R04741, EC 1.1.1.211, 1.1.1.35). Catalysed by enoyl-CoA hydratase/3-hydroxyacyl-CoA dehydrogenase: AIM1, 109807955, 109809413.
12. 3-Oxododecanoyl-CoA <=> Decanoyl-CoA + Acetyl-CoA. Decanoyl-CoA + Acetyl-CoA <=> CoA + 3-Oxododecanoyl-CoA (R04742, EC 2.3.1.16). Catalysed by acetyl-CoA acyltransferase 1: 109800286, 109812354.
13. Decanoyl-CoA => trans-Dec-2-enoyl-CoA. Decanoyl-CoA + FAD <=> trans-Dec-2-enoyl-CoA + FADH2 (R04754, EC 1.3.3.6, 1.3.8.7). Catalysed by acyl-CoA oxidase: 109800244, 109809855, 109810587, 109813631, ACX4, ACX2; acyl-CoA dehydrogenase: IBR3.
14. trans-Dec-2-enoyl-CoA <=> (S)-Hydroxydecanoyl-CoA. (S)-Hydroxydecanoyl-CoA <=> trans-Dec-2-enoyl-CoA + H2O (R04744, EC 4.2.1.17). Catalysed by enoyl-CoA hydratase: ECHIA; enoyl-CoA hydratase/3-hydroxyacyl-CoA dehydrogenase: AIM1, 109807955, 109809413.
15. (S)-Hydroxydecanoyl-CoA <=> 3-Oxodecanoyl-CoA. (S)-Hydroxydecanoyl-CoA + NAD+ <=> 3-Oxodecanoyl-CoA + NADH + H+ (R04743, EC 1.1.1.211, 1.1.1.35). Catalysed by enoyl-CoA hydratase/3-hydroxyacyl-CoA dehydrogenase: AIM1, 109807955, 109809413.
16. 3-Oxodecanoyl-CoA <=> Octanoyl-CoA + Acetyl-CoA. Octanoyl-CoA + Acetyl-CoA <=> CoA + 3-Oxodecanoyl-CoA (R03778, EC 2.3.1.16). Catalysed by acetyl-CoA acyltransferase 1: 109800286, 109812354.
17. Octanoyl-CoA => trans-Oct-2-enoyl-CoA. Octanoyl-CoA + FAD <=> trans-Oct-2-enoyl-CoA + FADH2 (R03777, EC 1.3.3.6, 1.3.8.7). Catalysed by acyl-CoA oxidase: 109800244, 109809855, 109810587, 109813631, ACX4, ACX2; acyl-CoA dehydrogenase: IBR3.
18. trans-Oct-2-enoyl-CoA <=> (S)-3-Hydroxyoctanoyl-CoA. (S)-3-Hydroxyoctanoyl-CoA <=> trans-Oct-2-enoyl-CoA + H2O (R04746, EC 4.2.1.17). Catalysed by enoyl-CoA hydratase: ECHIA; enoyl-CoA hydratase/3-hydroxyacyl-CoA dehydrogenase: AIM1, 109807955, 109809413.
19. (S)-3-Hydroxyoctanoyl-CoA <=> 3-Oxooctanoyl-CoA. (S)-3-Hydroxyoctanoyl-CoA + NAD+ <=> 3-Oxooctanoyl-CoA + NADH + H+ (R04745, EC 1.1.1.211, 1.1.1.35). Catalysed by enoyl-CoA hydratase/3-hydroxyacyl-CoA dehydrogenase: AIM1, 109807955, 109809413.
20. 3-Oxooctanoyl-CoA <=> Hexanoyl-CoA + Acetyl-CoA. Hexanoyl-CoA + Acetyl-CoA <=> CoA + 3-Oxooctanoyl-CoA (R04747, EC 2.3.1.16). Catalysed by acetyl-CoA acyltransferase 1: 109800286, 109812354.
21. Hexanoyl-CoA => trans-Hex-2-enoyl-CoA. Hexanoyl-CoA + FAD <=> trans-Hex-2-enoyl-CoA + FADH2 (R04751, EC 1.3.3.6, 1.3.8.7). Catalysed by acyl-CoA oxidase: 109800244, 109809855, 109810587, 109813631, ACX4, ACX2; acyl-CoA dehydrogenase: IBR3.
22. trans-Hex-2-enoyl-CoA <=> (S)-Hydroxyhexanoyl-CoA. (S)-Hydroxyhexanoyl-CoA <=> trans-Hex-2-enoyl-CoA + H2O (R04749, EC 4.2.1.17). Catalysed by enoyl-CoA hydratase: ECHIA; enoyl-CoA hydratase/3-hydroxyacyl-CoA dehydrogenase: AIM1, 109807955, 109809413.
23. (S)-Hydroxyhexanoyl-CoA <=> 3-Oxohexanoyl-CoA. (S)-Hydroxyhexanoyl-CoA + NAD+ <=> 3-Oxohexanoyl-CoA + NADH + H+ (R04748, EC 1.1.1.211, 1.1.1.35). Catalysed by enoyl-CoA hydratase/3-hydroxyacyl-CoA dehydrogenase: AIM1, 109807955, 109809413.
24. 3-Oxohexanoyl-CoA <=> Butanoyl-CoA + Acetyl-CoA. Acetyl-CoA + Butanoyl-CoA <=> CoA + 3-Oxohexanoyl-CoA (R01177, EC 2.3.1.16, 2.3.1.9). Catalysed by acetyl-CoA C-acetyltransferase: 109811393, 109814357; acetyl-CoA acyltransferase 1: 109800286, 109812354.
25. Butanoyl-CoA => Crotonoyl-CoA. Butanoyl-CoA + FAD <=> FADH2 + Crotonoyl-CoA (R01175, EC 1.3.3.6, 1.3.8.7). Catalysed by acyl-CoA oxidase: 109800244, 109809855, 109810587, 109813631, ACX4, ACX2; acyl-CoA dehydrogenase: IBR3.
26. Crotonoyl-CoA <=> (S)-3-Hydroxybutanoyl-CoA. (S)-3-Hydroxybutanoyl-CoA <=> Crotonoyl-CoA + H2O (R03026, EC 4.2.1.17). Catalysed by enoyl-CoA hydratase: ECHIA; enoyl-CoA hydratase/3-hydroxyacyl-CoA dehydrogenase: AIM1, 109807955, 109809413.
27. (S)-3-Hydroxybutanoyl-CoA <=> Acetoacetyl-CoA. (S)-3-Hydroxybutanoyl-CoA + NAD+ <=> Acetoacetyl-CoA + NADH + H+ (R01975, EC 1.1.1.35). Catalysed by enoyl-CoA hydratase/3-hydroxyacyl-CoA dehydrogenase: AIM1, 109807955, 109809413.
28. Acetoacetyl-CoA <=> Acetyl-CoA. 2 Acetyl-CoA <=> CoA + Acetoacetyl-CoA (R00238, EC 2.3.1.16, 2.3.1.9). Catalysed by acetyl-CoA C-acetyltransferase: 109811393, 109814357; acetyl-CoA acyltransferase 1: 109800286, 109812354.

[Further reactions]
- Hexadecanoic acid <=> Palmitoyl-CoA. ATP + Hexadecanoic acid + CoA <=> AMP + Palmitoyl-CoA + Diphosphate (R01280, EC 6.2.1.3). Catalysed by long-chain-fatty-acid---CoA ligase: 109800221, 109800629, 109801554, 109808144, 109809370, 109809571, 109810934, LACS8 (109811699), 109811711, 109814440, 109814741, LACS9 (109816069).
- cis,cis-3,6-Dodecadienoyl-CoA <=> trans,cis-Lauro-2,6-dienoyl-CoA (R04756, EC 5.3.3.8). Catalysed by Delta3-Delta2-enoyl-CoA isomerase: 109804265, 109805217, ECI1 (109812424).
- Primary alcohol <=> Aldehyde. Primary alcohol + NAD+ <=> Aldehyde + NADH + H+ (R00623, EC 1.1.1.1). Catalysed by alcohol dehydrogenase: 109801944, 109803278, 109810146; S-(hydroxymethyl)glutathione dehydrogenase / alcohol dehydrogenase: 109787935, 109788388, 109796918, 109798807, 109808285, 109808297, 109808886, 109809381; alcohol dehydrogenase class-P: 109791261, ADH1 (109796948), 109813968, 109819368.
- Aldehyde <=> Fatty acid. Aldehyde + NAD+ + H2O <=> Fatty acid + NADH + H+ (R00631, EC 1.2.1.3). Catalysed by aldehyde dehydrogenase (NAD+): 109789430, 109793120, 109793121, 109801228, 109806074, 109808064, 109808416, 109808506, 109809197, 109813397, ALDH3F1 (109814122), ALDH3H1 (109816060); aldehyde dehydrogenase family 7 member A1: ALDH7B4 (109817465).
- Fatty acid => omega-Hydroxy fatty acid. Fatty acid + Oxygen + [Reduced NADPH---hemoprotein reductase] <=> omega-Hydroxy fatty acid + [Oxidized NADPH---hemoprotein reductase] + H2O (R01348, EC 1.14.14.80). Catalysed by long-chain fatty acid omega-monooxygenase: 109795231, 109806524; long-chain fatty acid omega-monooxygenase: CYP704B1 (109807855).

[Compounds on the reference map, across all species]
CoA; Acetyl-CoA; Aldehyde; Butanoyl-CoA; Palmitoyl-CoA; Fatty acid; Primary alcohol; Acyl-carrier protein; Hexadecanoic acid; Acetoacetyl-CoA; Reduced rubredoxin; Oxidized rubredoxin; Glutarate; Hexadecanal; Glutaryl-CoA; Long-chain fatty acid; 1-Hexadecanol; Crotonoyl-CoA; (S)-3-Hydroxybutanoyl-CoA; Alkane; Lauroyl-CoA; Octanoyl-CoA; Tetradecanoyl-CoA; L-Palmitoylcarnitine; 2-trans-Dodecenoyl-CoA; omega-Hydroxy fatty acid; (R)-3-Hydroxybutanoyl-CoA; alpha-Hydroxy fatty acid; (S)-3-Hydroxyhexadecanoyl-CoA; 3-Oxopalmitoyl-CoA; (S)-3-Hydroxytetradecanoyl-CoA; 3-Oxotetradecanoyl-CoA; (S)-3-Hydroxydodecanoyl-CoA; 3-Oxododecanoyl-CoA; (S)-Hydroxydecanoyl-CoA; 3-Oxodecanoyl-CoA; (S)-3-Hydroxyoctanoyl-CoA; 3-Oxooctanoyl-CoA; (S)-Hydroxyhexanoyl-CoA; 3-Oxohexanoyl-CoA; Hexanoyl-CoA; trans-Hex-2-enoyl-CoA; trans-Hexadec-2-enoyl-CoA; trans-Tetradec-2-enoyl-CoA; Decanoyl-CoA; trans-Dec-2-enoyl-CoA; trans-Oct-2-enoyl-CoA; trans,cis-Lauro-2,6-dienoyl-CoA; cis,cis-3,6-Dodecadienoyl-CoA; Long-chain acyl-[acyl-carrier protein]

[Modules complete in this genome]
- beta-Oxidation, acyl-CoA synthesis (M00086)
- beta-Oxidation (M00087)

[Related pathways]
- Citrate cycle (TCA cycle); Fatty acid biosynthesis; Fatty acid elongation; Glycerolipid metabolism; Glyoxylate and dicarboxylate metabolism; Butanoate metabolism
